Glycerol degradation via glycerol kinase pathway in Gossypium anomalum

Class: Polyol metabolism. Proteins placed by automatic annotation (unreviewed entries).

Sub-pathway: sn-glycerol 3-phosphate from glycerol
Step 1 of 1: glycerol kinase (EC 2.7.1.30). Genes: CXB51_014141 (A0A8J5Z3U3)
  glycerol + ATP = sn-glycerol 3-phosphate + ADP + H(+) [RHEA:21644]
